Organism: Paracidovorax anthurii. Proteins placed by automatic annotation (unreviewed entries).

Member: molybdopterin synthase (EC 2.8.1.12). Genes: AX018_101981 (A0A328ZGG2)
  2 [molybdopterin-synthase sulfur-carrier protein]-C-terminal-Gly-aminoethanethioate + cyclic pyranopterin phosphate + H2O = molybdopterin + 2 [molybdopterin-synthase sulfur-carrier protein]-C-terminal Gly-Gly + 2 H(+) [RHEA:26333]
Member: molybdopterin adenylyltransferase (EC 2.7.7.75). Genes: AX018_106618 (A0A328YKK5)
  molybdopterin + ATP + H(+) = adenylyl-molybdopterin + diphosphate [RHEA:31331]
Member: molybdopterin molybdotransferase (EC 2.10.1.1). Genes: AX018_101975 (A0A328Z6Z8), AX018_101381 (A0A328ZF79)
  adenylyl-molybdopterin + molybdate = Mo-molybdopterin + AMP + H(+) [RHEA:35047]
Member: GTP 3',8-cyclase (EC 4.1.99.22). Genes: moaA (AX018_101384, A0A328ZNL1)
  GTP + AH2 + S-adenosyl-L-methionine = (8S)-3',8-cyclo-7,8-dihydroguanosine 5'-triphosphate + 5'-deoxyadenosine + L-methionine + A + H(+) [RHEA:49576]
Member: cyclic pyranopterin monophosphate synthase (EC 4.6.1.17). Genes: moaC (AX018_101119, A0A328ZDV2)
  (8S)-3',8-cyclo-7,8-dihydroguanosine 5'-triphosphate = cyclic pyranopterin phosphate + diphosphate [RHEA:49580]

Pathway: molybdopterin biosynthesis (cofactor biosynthesis) in Paracidovorax anthurii.
